One subsystem of 13616 (GEMsforTrophicLevels), a genome-scale metabolic model of Monodelphis domestica: 75 reactions and 57 genes.

reaction | equation | compartment | EC | gene rule | PMID
HMR 2472 | H+ + linolenoyl-CoA + NADPH + O2 -> (6Z,9Z,12Z,15Z)-octadecatetraenoyl-CoA + 2 H2O + NADP+ | cytosol | 1.14.19.- | ENSMODG00000007494 or ENSMODG00000007513 or ENSMODG00000018682 | -
HMR_2475 | (6Z,9Z,12Z,15Z)-octadecatetraenoyl-CoA + H+ + malonyl-CoA -> 3-keto-eicosa-8,11,14,17-all-cis-tetraenoyl-CoA + CO2 + CoA | cytosol | 2.3.1.199 | ELOVL1 or ELOVL3 or ELOVL4 or ELOVL5 or ELOVL7 or ENSMODG00000025546 or ELOVL2 | 10970790
HMR_2478 | 3-keto-eicosa-8,11,14,17-all-cis-tetraenoyl-CoA + H+ + NADPH -> 3(S)-hydroxy-all-cis-8,11,14,17-eicosatetraenoyl-CoA + NADP+ | cytosol | 1.1.1.330 | HSD17B12 | 10970790
HMR_2480 | 3(S)-hydroxy-all-cis-8,11,14,17-eicosatetraenoyl-CoA -> eicosa-(2E,8Z,11Z,14Z,17Z)-pentaenoyl-CoA + H2O | cytosol | 4.2.1.134 | HACD4 or HIGD2A or ENSMODG00000009722 or HACD3 or HACD2 | 10970790
HMR_2482 | eicosa-(2E,8Z,11Z,14Z,17Z)-pentaenoyl-CoA + H+ + NADPH -> (8Z,11Z,14Z,17Z)-eicosatetraenoyl-CoA + NADP+ | cytosol | 1.3.1.93 | TECR or TECRL | 10970790
HMR 2484 | (8Z,11Z,14Z,17Z)-eicosatetraenoyl-CoA + H+ + NADPH + O2 -> (5Z,8Z,11Z,14Z,17Z)-eicosapentaenoyl-CoA + 2 H2O + NADP+ | cytosol | 1.14.19.- | ENSMODG00000007494 or ENSMODG00000007513 or ENSMODG00000018682 | -
HMR_2486 | (5Z,8Z,11Z,14Z,17Z)-eicosapentaenoyl-CoA + H+ + malonyl-CoA -> 3-oxo-docosa-7,10,13,16,19-all-cis-pentaenoyl-CoA + CO2 + CoA | cytosol | 2.3.1.199 | ELOVL1 or ELOVL3 or ELOVL4 or ELOVL5 or ELOVL7 or ENSMODG00000025546 or ELOVL2 | 10970790
HMR_2489 | 3-oxo-docosa-7,10,13,16,19-all-cis-pentaenoyl-CoA + H+ + NADPH -> 3(S)-hydroxy-docosa-7,10,13,16,19-all-cis-pentaenoyl-CoA + NADP+ | cytosol | 1.1.1.330 | HSD17B12 | 10970790
HMR_2491 | 3(S)-hydroxy-docosa-7,10,13,16,19-all-cis-pentaenoyl-CoA -> 2-trans-7,10,13,16,19-all-cis-docosahexaenoyl-CoA + H2O | cytosol | 4.2.1.134 | HACD4 or HIGD2A or ENSMODG00000009722 or HACD3 or HACD2 | 10970790
HMR_2493 | 2-trans-7,10,13,16,19-all-cis-docosahexaenoyl-CoA + H+ + NADPH -> (7Z,10Z,13Z,16Z,19Z)-docosapentaenoyl-CoA + NADP+ | cytosol | 1.3.1.93 | TECR or TECRL | 10970790
HMR 2495 | (7Z,10Z,13Z,16Z,19Z)-docosapentaenoyl-CoA + H+ + NADPH + O2 -> (4Z,7Z,10Z,13Z,16Z,19Z)-docosahexaenoyl-CoA + 2 H2O + NADP+ | cytosol | - | - | -
HMR_2497 | (7Z,10Z,13Z,16Z,19Z)-docosapentaenoyl-CoA + H+ + malonyl-CoA -> 3-oxo-tetracosa-9,12,15,18,21-all-cis-pentaenoyl-CoA + CO2 + CoA | cytosol | 2.3.1.199 | ELOVL1 or ELOVL3 or ELOVL4 or ELOVL5 or ELOVL7 or ENSMODG00000025546 or ELOVL2 | 10970790
HMR_2499 | 3-oxo-tetracosa-9,12,15,18,21-all-cis-pentaenoyl-CoA + H+ + NADPH -> 3(S)-hydroxy-tetracosa-9,12,15,18,21-all-cis-pentaenoyl-CoA + NADP+ | cytosol | 1.1.1.330 | HSD17B12 | 10970790
HMR_2501 | 3(S)-hydroxy-tetracosa-9,12,15,18,21-all-cis-pentaenoyl-CoA -> 2-trans-9,12,15,18,21-all-cis-tetracosahexaenoyl-CoA + H2O | cytosol | 4.2.1.134 | HACD4 or HIGD2A or ENSMODG00000009722 or HACD3 or HACD2 | 10970790
HMR_2503 | 2-trans-9,12,15,18,21-all-cis-tetracosahexaenoyl-CoA + H+ + NADPH -> (9Z,12Z,15Z,18Z,21Z)-tetracosapentaenoyl-CoA + NADP+ | cytosol | 1.3.1.93 | TECR or TECRL | 10970790
HMR_2505 | (9Z,12Z,15Z,18Z,21Z)-tetracosapentaenoyl-CoA + H+ + NADH + O2 -> (6Z,9Z,12Z,15Z,18Z,21Z)-tetracosahexaenoyl-CoA + 2 H2O + NAD+ | cytosol | 1.14.19.3 | ENSMODG00000007494 or ENSMODG00000007513 or ENSMODG00000018682 | -
HMR_2515 | (8Z,11Z,14Z,17Z)-eicosatetraenoyl-CoA + H+ + malonyl-CoA -> 3-oxo-docosa-10,13,16,19-all-cis-tetraenoyl-CoA + CO2 + CoA | cytosol | 2.3.1.199 | ELOVL1 or ELOVL3 or ELOVL4 or ELOVL5 or ELOVL7 or ENSMODG00000025546 or ELOVL2 | 10970790
HMR_2516 | 3-oxo-docosa-10,13,16,19-all-cis-tetraenoyl-CoA + H+ + NADPH -> 3(S)-hydroxy-docosa-10,13,16,19-all-cis-tetraenoyl-CoA + NADP+ | cytosol | 1.1.1.330 | HSD17B12 | 10970790
HMR_2518 | 3(S)-hydroxy-docosa-10,13,16,19-all-cis-tetraenoyl-CoA -> H2O + trans,cis,cis,cis,cis-2,10,13,16,19-docosapentaenoyl-CoA | cytosol | 4.2.1.134 | HACD4 or HIGD2A or ENSMODG00000009722 or HACD3 or HACD2 | 10970790
HMR_2520 | H+ + NADPH + trans,cis,cis,cis,cis-2,10,13,16,19-docosapentaenoyl-CoA -> 10,13,16,19-docosatetraenoyl-CoA + NADP+ | cytosol | 1.3.1.93 | TECR or TECRL | 10970790
HMR_2522 | 10,13,16,19-docosatetraenoyl-CoA + H+ + malonyl-CoA -> 3-oxo-tetracosa-12,15,18,21-all-cis-tetraenoyl-CoA + CO2 + CoA | cytosol | 2.3.1.199 | ELOVL1 or ELOVL3 or ELOVL4 or ELOVL5 or ELOVL7 or ENSMODG00000025546 or ELOVL2 | 10970790
HMR_2524 | 3-oxo-tetracosa-12,15,18,21-all-cis-tetraenoyl-CoA + H+ + NADPH -> 3(S)-hydroxy-tetracosa-12,15,18,21-all-cis-tetraenoyl-CoA + NADP+ | cytosol | 1.1.1.330 | HSD17B12 | 10970790
HMR_2526 | 3(S)-hydroxy-tetracosa-12,15,18,21-all-cis-tetraenoyl-CoA -> H2O + trans,cis,cis,cis,cis-2,12,15,18,21-tetracosapentaenoyl-CoA | cytosol | 4.2.1.134 | HACD4 or HIGD2A or ENSMODG00000009722 or HACD3 or HACD2 | 10970790
HMR_2528 | H+ + NADPH + trans,cis,cis,cis,cis-2,12,15,18,21-tetracosapentaenoyl-CoA -> 12,15,18,21-tetracosatetraenoyl-CoA + NADP+ | cytosol | 1.3.1.93 | TECR or TECRL | 10970790
HMR_2510 | (6Z,9Z,12Z,15Z,18Z,21Z)-tetracosahexaenoyl-CoA + O2 -> delta2-THA-CoA + H2O2 | peroxisome | 1.3.3.6 | ACOX3 or ACOX1 | 11734209
HMR_2511 | delta2-THA-CoA + H2O -> 3-hydroxy-THA-CoA | peroxisome | 4.2.1.17 | EHHADH and ECI2 and HADHA and ECI1 | 11734209
HMR_2512 | 3-hydroxy-THA-CoA + NAD+ -> 3-keto-THA-CoA + H+ + NADH | peroxisome | 1.1.1.35, 1.1.1.211 | EHHADH and HSD17B4 and ACAA1 | 11734209
HMR_2513 | 3-keto-THA-CoA + CoA -> (4Z,7Z,10Z,13Z,16Z,19Z)-docosahexaenoyl-CoA + acetyl-CoA | peroxisome | 2.3.1.16 | MYO5B and ACAA1 | 11734209
Very-Long-Chain 3-Oxoacyl Coenzyme A Synthase | H+ + linolenoyl-CoA + malonyl-CoA -> 3-oxoeicosa-cis,cis,cis-11,14,17-trienoyl-CoA + CO2 + CoA | cytosol | 2.3.1.199 | ELOVL1 or ELOVL3 or ELOVL4 or ELOVL5 or ELOVL7 or ENSMODG00000025546 or ELOVL2 | 10970790
Very-Long-Chain 3-Oxoacyl Coenzyme A Reductase | 3-oxoeicosa-cis,cis,cis-11,14,17-trienoyl-CoA + H+ + NADPH -> (3S)-hydroxy-eicosa-cis,cis,cis-11,14,17-trienoyl-CoA + NADP+ | cytosol | 1.1.1.330 | HSD17B12 | 10970790
Very-Long-Chain (3R)-3-Hydroxyacyl Coenzyme A Dehydratase | (3S)-hydroxy-eicosa-cis,cis,cis-11,14,17-trienoyl-CoA -> H2O + trans,cis,cis,cis-2,11,14,17-eicosatetraenoyl-CoA | cytosol | 4.2.1.134 | HACD4 or HIGD2A or ENSMODG00000009722 or HACD3 or HACD2 | 10970790
Very-Long-Chain Enoyl Coenzyme A Reductase | H+ + NADPH + trans,cis,cis,cis-2,11,14,17-eicosatetraenoyl-CoA -> (11Z,14Z,17Z)-eicosatrienoyl-CoA + NADP+ | cytosol | 1.3.1.93 | TECR or TECRL | 10970790
Very-Long-Chain 3-Oxoacyl Coenzyme A Synthase | (11Z,14Z,17Z)-eicosatrienoyl-CoA + H+ + malonyl-CoA -> 3-oxo-docosa-13,16,19-all-cis-trienoyl-CoA + CO2 + CoA | cytosol | 2.3.1.199 | ELOVL1 or ELOVL3 or ELOVL4 or ELOVL5 or ELOVL7 or ENSMODG00000025546 or ELOVL2 | 10970790
Very-Long-Chain 3-Oxoacyl Coenzyme A Reductase | 3-oxo-docosa-13,16,19-all-cis-trienoyl-CoA + H+ + NADPH -> 3(S)-hydroxy-docosa-13,16,19-all-cis-trienoyl-CoA + NADP+ | cytosol | 1.1.1.330 | HSD17B12 | 10970790
Very-Long-Chain (3R)-3-Hydroxyacyl Coenzyme A Dehydratase | 3(S)-hydroxy-docosa-13,16,19-all-cis-trienoyl-CoA -> H2O + trans,cis,cis,cis-2,13,16,19-docosatetraenoyl-CoA | cytosol | 4.2.1.134 | HACD4 or HIGD2A or ENSMODG00000009722 or HACD3 or HACD2 | 10970790
Very-Long-Chain Enoyl Coenzyme A Reductase | H+ + NADPH + trans,cis,cis,cis-2,13,16,19-docosatetraenoyl-CoA -> 13,16,19-docosatrienoyl-CoA + NADP+ | cytosol | 1.3.1.93 | TECR or TECRL | 10970790
HMR_2544 | EPA + O2 -> 5(S)-HpEPE | cytosol | 1.13.11.34 | ALOX5 | 10617998
HMR_2545 | 5(S)-HEPE + H2O <-> 5(S)-HpEPE + 2 H+ | cytosol | - | - | 6330066
HMR_2549 | 5(S)-HpEPE <-> H2O + leukotriene A5 | cytosol | - | - | 8847485
HMR_2550 | H2O + leukotriene A5 -> 5,12-dihydroxy-(6E)-LTB5 | cytosol | - | - | 8847485
HMR_2551 | H2O + leukotriene A5 <-> leukotriene B5 | cytosol | 3.3.2.6 | LTA4H | 6330066, 6096400
HMR_2553 | H+ + leukotriene B5 + NADPH + O2 -> 20-hydroxy-LTB5 + H2O + NADP+ | cytosol | 1.14.13.30 | LOC100013359 or CYP4F22 or LOC100013399 or LOC100011399 or LOC100013446 or LOC100013494 | 8847485
HMR_2552 | GSH + leukotriene A5 <-> leukotriene C5 | cytosol | 4.4.1.20 | LTC4S | 6096400, 6330066
HMR_2556 | H2O + leukotriene C5 <-> glutamate + leukotriene D5 | cytosol | 2.3.2.2 | GGT5 or GGT7 or ENSMODG00000006898 or LOC100022333 | 6096400, 6330066
HMR_2546 | 5(S)-HEPE + NADP+ <-> 5-oxo-EPE + H+ + NADPH | cytosol | 1.1.1.184 | LOC100026196 or DHRS4 or LOC103103279 or LOC100011195 or ENSMODG00000021047 or ENSMODG00000025396 or ENSMODG00000045811 or ENSMODG00000050855 | 8847485
HMR_2548 | 5(S)-HEPE + NADP+ <-> 5-oxo-EPE + H+ + NADPH | peroxisome | 1.1.1.184 | LOC100026196 or DHRS4 or LOC103103279 or LOC100011195 or ENSMODG00000021047 or ENSMODG00000025396 or ENSMODG00000045811 or ENSMODG00000050855 | 8847485
HMR_2555 | H+ + leukotriene B5 + NADPH + O2 -> 20-hydroxy-LTB5 + H2O + NADP+ | endoplasmic reticulum | 1.14.13.30 | LOC100013359 or CYP4F22 or LOC100013399 or LOC100011399 or LOC100013446 or LOC100013494 | 8847485
HMR_2557 | EPA + O2 -> 15(R)-HpEPE | cytosol | 1.14.99.1 | PTGS2 or ENSMODG00000019692 or LOC100016779 | 11034610
HMR 2558 | 15(R)-HpEPE -> 15(S)-HpEPE | cytosol | - | - | -
HMR_2559 | 15(S)-HEPE + H2O <-> 15(S)-HpEPE + 2 H+ | cytosol | - | - | 11034610
HMR 2560 | 15(R)-HEPE + H2O <-> 15(R)-HpEPE + 2 H+ | cytosol | - | - | -
HMR_2561 | 15(R)-HEPE + O2 -> 5(S),6(S)-epoxy-15(R)-HEPE + H2O | cytosol | 1.13.11.34 | ALOX5 | -
HMR_2562 | 5(S),6(S)-epoxy-15(R)-HEPE + H2O -> 15-epi-lipoxin B5 | cytosol | 3.3.2.9, 3.3.2.10 | EPHX1 or EPHX2 | 11034610
HMR_2563 | 5(S),6(S)-epoxy-15(R)-HEPE + H2O -> 15-epi-lipoxin A5 | cytosol | 3.3.2.9, 3.3.2.10 | EPHX1 or EPHX2 | 11034610
HMR_2565 | EPA + O2 -> 5(S)-HpEPE | nucleus | 1.13.11.34 | ALOX5 | 10617998
HMR_2566 | EPA + O2 -> 15(R)-HpEPE | nucleus | 1.14.99.1 | PTGS2 or ENSMODG00000019692 or LOC100016779 | 11034610
HMR_2567 | 15(R)-HEPE + H2O <-> 15(R)-HpEPE + 2 H+ | nucleus | - | - | -
HMR_2568 | 15(R)-HEPE + O2 -> 5(S),6(S)-epoxy-15(R)-HEPE + H2O | nucleus | 1.13.11.34 | ALOX5 | 11034610
HMR_2570 | EPA + O2 -> 15(R)-HpEPE | endoplasmic reticulum | 1.14.99.1 | PTGS2 or ENSMODG00000019692 or LOC100016779 | 11034610
HMR 2571 | 15(R)-HEPE + H2O <-> 15(R)-HpEPE + 2 H+ | endoplasmic reticulum | - | - | -
HMR_2572 | 15(R)-HEPE + O2 -> 5(S),6(S)-epoxy-15(R)-HEPE + H2O | endoplasmic reticulum | 1.13.11.34 | ALOX5 | 11034610
HMR_2573 | 5(S),6(S)-epoxy-15(R)-HEPE + H2O -> 15-epi-lipoxin A5 | endoplasmic reticulum | 3.3.2.9, 3.3.2.10 | EPHX1 or EPHX2 | 11034610
HMR_2574 | 5(S),6(S)-epoxy-15(R)-HEPE + H2O -> 15-epi-lipoxin B5 | endoplasmic reticulum | 3.3.2.9, 3.3.2.10 | EPHX1 or EPHX2 | 11034610
HMR_2576 | EPA + O2 -> 15(R)-HpEPE | peroxisome | 1.14.99.1 | PTGS2 or ENSMODG00000019692 or LOC100016779 | 11034610
HMR_2577 | 15(R)-HEPE + H2O <-> 15(R)-HpEPE + 2 H+ | peroxisome | - | - | -
HMR_2578 | 15(R)-HEPE + O2 -> 5(S),6(S)-epoxy-15(R)-HEPE + H2O | peroxisome | 1.13.11.34 | ALOX5 | -
HMR_2579 | 5(S),6(S)-epoxy-15(R)-HEPE + H2O -> 15-epi-lipoxin A5 | peroxisome | 3.3.2.9, 3.3.2.10 | EPHX1 or EPHX2 | 11034610
HMR_2580 | 5(S),6(S)-epoxy-15(R)-HEPE + H2O -> 15-epi-lipoxin B5 | peroxisome | 3.3.2.9, 3.3.2.10 | EPHX1 or EPHX2 | 11034610
Prostaglandin-Endoperoxide Synthase | EPA + H+ + NADPH + 2 O2 -> H2O + NADP+ + PGH3 | cytosol | 1.14.99.1 | PTGS2 or TBCB or ENSMODG00000019692 or LOC100016779 | -
HMR_2583 | PGH3 <-> prostaglandin E3 | cytosol | 5.3.99.3 | ENSMODG00000005748 or PTGES or PTGES3 | 12234478
HMR_2582 | EPA + H+ + NADPH + 2 O2 -> H2O + NADP+ + PGH3 | nucleus | 1.14.99.1 | PTGS2 or TBCB or ENSMODG00000019692 or LOC100016779 | -
HMR_2584 | PGH3 <-> prostaglandin E3 | nucleus | 5.3.99.3 | ENSMODG00000005748 or PTGES or PTGES3 | 12234478
HMR_2586 | (18R)-HEPE + O2 -> 5,6-epoxy,(18R)-HEPE + H2O | cytosol | 1.13.11.34 | ALOX5 | -
HMR_2587 | 5,12,18R-TriHEPE <-> 5,6-epoxy,(18R)-HEPE + H2O | cytosol | - | - | 11034610
HMR_2588 | (18R)-hydroxy-(5Z,8Z,11Z,14Z,16E)-eicosapentaenoic acid + O2 <-> 5,6-epoxy,(18R)-HEPE + H2O | cytosol | 1.13.11.34 | ALOX5 | 11034610

Subsystem: Omega-3 fatty acid metabolism